Organism: Mycobacteroides abscessus ATCC 19977, genome GCF_000069185.1 (Actinomycetota); 1 of 17 orthologous groups of one pathway present.

- Ycf37, Photosystem I assembly protein Ycf37, contains TPR repeats (COG5714): MAB_RS18650 (WP_005088368.1, 563 aa)
Not found in this genome: PsaA (COG5701), PsaB (COG5702), PsaC (COG5703), PsaD (COG5704), PsaE (COG5705), PsaF (COG5706), PsaI (COG5707), PsaJ (COG5708), PsaK (COG5709), PsaL (COG5710), PsaM (COG5711), Ycf4 (COG5712), Ycf3 (COG5713), Ycf33 (COG5715), LHCA5 (COG5743), PsaX (COG5745)

Pathway or system: Photosystem I.
